phaeogem Fistulifera solaris: phenylpropanoid biosynthesis
Organism: Fistulifera solaris
4 reactions and 5 genes.

- 4-coumarate + coenzyme A + ATP → (E)-4-coumaroyl-CoA + AMP + diphosphate in the cytosol. 4-coumarate--CoA ligase, encoded by (FisN_5Lh284 and FisN_5Hh284) or (FisN_32Hu037).
- 4-coumaraldehyde + NADPH + H+ → NADP+ + 4-coumaryl alcohol in the cytosol. cinnamyl-alcohol dehydrogenase, encoded by FisN_9Lh078 and FisN_9Hh078.
- sinapaldehyde + NADPH + H+ → sinapyl alcohol + NADP+ in the cytosol. cinnamyl-alcohol dehydrogenase, encoded by FisN_9Lh078 and FisN_9Hh078.
- coniferyl alcohol + NADP+ ⇌ coniferaldehyde + NADPH + H+ in the cytosol. cinnamyl-alcohol dehydrogenase, encoded by FisN_9Lh078 and FisN_9Hh078.

Genes: FisN_5Lh284, FisN_5Hh284, FisN_32Hu037, FisN_9Lh078, FisN_9Hh078